Organism: Thermus arciformis. Proteins placed by automatic annotation (unreviewed entries).

Sub-pathway: sn-glycerol 3-phosphate from glycerol
Step 1 of 1: glycerol kinase (EC 2.7.1.30). Genes: glpK (SAMN04488243_11344, A0A1G7GCH6)
  glycerol + ATP = sn-glycerol 3-phosphate + ADP + H(+) [RHEA:21644]

Pathway: glycerol degradation via glycerol kinase pathway (polyol metabolism) in Thermus arciformis.
